Clusters of the STRING functional association network
Organism: Oryza sativa Japonica Group
Each line gives the genes, then the name.

A0A0N7KRM4, A0A0P0V4P7, A0A0P0VF51, A0A0P0VZC2, A0A0P0XTH3, Q0E3P3_ORYSJ, OsJ_31148, DI19-1, Q6H6V8_ORYSJ, Q6H7S9_ORYSJ, Q6K843_ORYSJ, ILL8 -> Mostly uncharacterized, incl. Cytochrome c oxidase subunit VII, and CASP-like protein 5
A0A0N7KRM4, A0A0P0V4P7, A0A0P0VZC2, A0A0P0XTH3, OsJ_31148, Q6K843_ORYSJ -> Mixed, incl. CASP-like protein 5, and PIR2-like, helical domain
A0A0N7KTE2, A0A0P0V2S4, A0A0P0V8Z1, A0A0P0W9B7, A0A0P0X049, A0A0P0X0H0, A0A0P0XHR1, A0A0P0XPJ7, A0A0P0Y930, A0A0P0YA75, B7F946_ORYSJ, B9EWB3_ORYSJ, Cht4, O22080_ORYSJ, O49824_ORYSJ, O49825_ORYSJ, O49826_ORYSJ, O49827_ORYSJ, O49830_ORYSJ, Cht3, Cht12, Q0DJN7_ORYSJ, Q0IVD2_ORYSJ, Q0J103_ORYSJ, Q0J4E6_ORYSJ, Q10P49_ORYSJ, Cht11, Q2QNT1_ORYSJ, Q2R1V1_ORYSJ, Q2R4T2_ORYSJ, Cht1, Q53NL1_ORYSJ, Q53NL8_ORYSJ, Q53NM0_ORYSJ, Q5N7Y5_ORYSJ, Cht10, Q5WMR0_ORYSJ, XIP, dip3, Q657I8_ORYSJ, Q65WV7_ORYSJ, Q65XA2_ORYSJ, Cht9, Q6I5X5_ORYSJ, Cht6, Cht2, Q7F0N4_ORYSJ, Cht8, Q7XEL9_ORYSJ, Q7XVZ1_ORYSJ, Cht5, OJ1081_B12.117, Q8LHN3_ORYSJ, Q8RU26_ORYSJ, Q8RZ29_ORYSJ, PR4, P0660F12.19, chib1 -> Chitinase activity, and EG45-like domain containing protein, plant
A0A0N7KTE2, A0A0P0V2S4, A0A0P0V8Z1, A0A0P0W9B7, A0A0P0X049, A0A0P0X0H0, A0A0P0XHR1, A0A0P0XPJ7, A0A0P0Y930, B7F946_ORYSJ, B9EWB3_ORYSJ, Cht4, O22080_ORYSJ, O49824_ORYSJ, O49825_ORYSJ, O49826_ORYSJ, O49827_ORYSJ, O49830_ORYSJ, Cht3, Q0DJN7_ORYSJ, Q0IVD2_ORYSJ, Q0J103_ORYSJ, Q0J4E6_ORYSJ, Q2R1V1_ORYSJ, Q2R4T2_ORYSJ, Cht1, Q53NL8_ORYSJ, Q53NM0_ORYSJ, Q5N7Y5_ORYSJ, Cht10, Q5WMR0_ORYSJ, XIP, dip3, Q657I8_ORYSJ, Q65WV7_ORYSJ, Q65XA2_ORYSJ, Cht9, Q6I5X5_ORYSJ, Cht2, Q7F0N4_ORYSJ, Cht8, Q7XEL9_ORYSJ, Q7XVZ1_ORYSJ, Cht5, OJ1081_B12.117, Q8RU26_ORYSJ, Q8RZ29_ORYSJ, PR4, P0660F12.19, chib1 -> Chitinase activity, and EG45-like domain containing protein, plant
A0A0N7KTE2, A0A0P0V2S4, A0A0P0V8Z1, A0A0P0W9B7, A0A0P0X049, A0A0P0X0H0, A0A0P0XHR1, A0A0P0XPJ7, A0A0P0Y930, B7F946_ORYSJ, B9EWB3_ORYSJ, Cht4, O22080_ORYSJ, O49824_ORYSJ, O49825_ORYSJ, O49826_ORYSJ, O49827_ORYSJ, O49830_ORYSJ, Cht3, Q0IVD2_ORYSJ, Q0J103_ORYSJ, Q0J4E6_ORYSJ, Q2R1V1_ORYSJ, Q2R4T2_ORYSJ, Cht1, Q53NL8_ORYSJ, Q5N7Y5_ORYSJ, Cht10, Q5WMR0_ORYSJ, dip3, Q657I8_ORYSJ, Q65WV7_ORYSJ, Q65XA2_ORYSJ, Cht9, Q6I5X5_ORYSJ, Cht2, Cht8, Q7XVZ1_ORYSJ, Cht5, OJ1081_B12.117, Q8RU26_ORYSJ, Q8RZ29_ORYSJ, PR4, P0660F12.19, chib1 -> Chitinase activity, and EG45-like domain containing protein, plant
A0A0P0V2S4, A0A0P0V8Z1, A0A0P0W9B7, A0A0P0X049, A0A0P0X0H0, A0A0P0XHR1, A0A0P0XPJ7, B7F946_ORYSJ, B9EWB3_ORYSJ, Cht4, O22080_ORYSJ, O49824_ORYSJ, O49825_ORYSJ, O49826_ORYSJ, O49827_ORYSJ, O49830_ORYSJ, Cht3, Q0IVD2_ORYSJ, Q0J103_ORYSJ, Q2R1V1_ORYSJ, Q2R4T2_ORYSJ, Cht1, Q5N7Y5_ORYSJ, Cht10, Q5WMR0_ORYSJ, dip3, Q657I8_ORYSJ, Q65WV7_ORYSJ, Q65XA2_ORYSJ, Cht9, Q6I5X5_ORYSJ, Cht2, Cht8, Q7XVZ1_ORYSJ, Cht5, OJ1081_B12.117, Q8RU26_ORYSJ, PR4, P0660F12.19, chib1 -> Chitinase activity, and EG45-like domain containing protein, plant
A0A0P0V8Z1, A0A0P0W9B7, A0A0P0X049, A0A0P0X0H0, A0A0P0XHR1, A0A0P0XPJ7, B9EWB3_ORYSJ, Cht4, O49826_ORYSJ, Cht3, Q0IVD2_ORYSJ, Q0J103_ORYSJ, Q2R4T2_ORYSJ, Q5N7Y5_ORYSJ, Q5WMR0_ORYSJ, dip3, Q657I8_ORYSJ, Q65WV7_ORYSJ, Q65XA2_ORYSJ, Q6I5X5_ORYSJ, Q7XVZ1_ORYSJ, Q8RU26_ORYSJ, chib1 -> Mixed, incl. Glycoside hydrolase family 18, catalytic domain, and EG45-like domain containing protein, plant
A0A0P0W9B7, A0A0P0XHR1, A0A0P0XPJ7, B9EWB3_ORYSJ, Cht4, O49826_ORYSJ, Cht3, Q0J103_ORYSJ, Q2R4T2_ORYSJ, Q5WMR0_ORYSJ, dip3, Q657I8_ORYSJ, Q65XA2_ORYSJ, Q6I5X5_ORYSJ, Q7XVZ1_ORYSJ, Q8RU26_ORYSJ, chib1 -> Glycoside hydrolase family 18, catalytic domain, and beta-N-acetylhexosaminidase activity
A0A0P0W9B7, A0A0P0XPJ7, B9EWB3_ORYSJ, Cht4, O49826_ORYSJ, Q0J103_ORYSJ, Q2R4T2_ORYSJ, Q5WMR0_ORYSJ, Q657I8_ORYSJ, Q65XA2_ORYSJ, Q6I5X5_ORYSJ, Q7XVZ1_ORYSJ -> Mixed, incl. CS/DS degradation, and Glyco_18
A0A0P0W9B7, Cht4, Q2R4T2_ORYSJ, Q5WMR0_ORYSJ, Q657I8_ORYSJ, Q65XA2_ORYSJ, Q6I5X5_ORYSJ -> CS/DS degradation, and Glyco_18
O22080_ORYSJ, O49824_ORYSJ, O49825_ORYSJ, O49827_ORYSJ, O49830_ORYSJ, Q2R1V1_ORYSJ, Cht1, Cht10, Cht9, Cht2, Cht8, Cht5, PR4, P0660F12.19 -> Chitinase class I, and Chitinase Cts1-like
O49825_ORYSJ, O49827_ORYSJ, Cht1, Cht8, Cht5 -> Chitinase class I, and Chitinase Cts1-like
O22080_ORYSJ, O49830_ORYSJ, Q2R1V1_ORYSJ, Cht10, P0660F12.19 -> Barwin, conserved site, and Chitinase Cts1-like
Cht12, Q10P49_ORYSJ, Cht11, Q2QNT1_ORYSJ, Q53NL1_ORYSJ, Cht6 -> Glycoside hydrolase, family 19, and Xylan degradation
A0A0P0XN12, B7FA99_ORYSJ, D0UTL7_ORYSJ, Q2RBL5_ORYSJ, Q5Z858_ORYSJ -> Tautomerase/MIF superfamily, and Tyrosine/nicotianamine aminotransferase
Q2QLQ1_ORYSJ, Q2R1V2_ORYSJ, Q6AT95_ORYSJ, Q6Z6S7_ORYSJ, Q7XRN4_ORYSJ, Q7XRR1_ORYSJ -> Mixed, incl. Somatic cell DNA recombination, and Barwin, conserved site
A0A0P0VF33, A0A0P0VHL9, A0A0P0XV54, A0A0P0XVI7, A0A0P0Y095, A0A0P0YBF8, A3A5I8_ORYSJ, B9F0I4_ORYSJ, BSK3, B9G667_ORYSJ, Q10S67_ORYSJ, Q336Y6_ORYSJ, Q5JNH7_ORYSJ, BKI1, BAK1, Q6ZDH0_ORYSJ, Q8S7N5_ORYSJ, BRI1 -> Detection of hormone stimulus, and Serine/threonine-protein kinase BSK
A0A0P0XQK1, A0A0P0Y7A8, B9FMS2_ORYSJ, Q2QX91_ORYSJ, WNK9 -> Mixed, incl. Cysteine-rich transmembrane CYSTM domain, and Glutathione S-transferases Phi, C-terminal
A0A0N7KPU5, A0A0P0VHV7, A0A0P0VIW1, A0A0P0VIY0, A0A0P0WDN9, A0A0P0WW96, A0A0P0X1X8, A0A0P0X260, A0A0P0X3I5, A0A0P0X486, A0A0P0X4B6, A0A0P0XKZ3, A0A0P0XM20, A0A0P0XQ87, A0A0P0XWU1, A0A0P0Y3V7, Q0D3H5_ORYSJ, Q0DFE6_ORYSJ, Q0J7X7_ORYSJ, Q0JED8_ORYSJ, Q10LR1_ORYSJ, Q5TKF8_ORYSJ, Q5ZAQ3_ORYSJ, Q64M88_ORYSJ, Q6ATP9_ORYSJ, KSL8, Q6EPT1_ORYSJ, Q6K5B7_ORYSJ, Q6YSG3_ORYSJ, Q6YSG4_ORYSJ, Q6YSG9_ORYSJ, Q6YSH3_ORYSJ, Q6YT69_ORYSJ, Q6ZAK1_ORYSJ, Q7EYQ2_ORYSJ, Q7F2P0_ORYSJ, Q7XKJ7_ORYSJ, Q7XRQ9_ORYSJ, Q7XW57_ORYSJ, Q84J99_ORYSJ, ILL4, Q8H5R0_ORYSJ, Q8H607_ORYSJ, Q8W084_ORYSJ -> Mixed, incl. SCP / Tpx-1 / Ag5 / PR-1 / Sc7 family of extracellular domains., and Protein spinster-like
A0A0N7KPU5, A0A0P0VHV7, A0A0P0VIW1, A0A0P0VIY0, A0A0P0WDN9, A0A0P0WW96, A0A0P0X1X8, A0A0P0X260, A0A0P0X3I5, A0A0P0X486, A0A0P0X4B6, A0A0P0XKZ3, A0A0P0XQ87, A0A0P0XWU1, A0A0P0Y3V7, Q0D3H5_ORYSJ, Q0DFE6_ORYSJ, Q0J7X7_ORYSJ, Q0JED8_ORYSJ, Q5TKF8_ORYSJ, Q5ZAQ3_ORYSJ, Q64M88_ORYSJ, Q6ATP9_ORYSJ, Q6K5B7_ORYSJ, Q6YSG3_ORYSJ, Q6YSG4_ORYSJ, Q6YSG9_ORYSJ, Q6YSH3_ORYSJ, Q6YT69_ORYSJ, Q6ZAK1_ORYSJ, Q7XKJ7_ORYSJ, Q7XRQ9_ORYSJ, Q7XW57_ORYSJ, ILL4, Q8H5R0_ORYSJ, Q8H607_ORYSJ, Q8W084_ORYSJ -> Mixed, incl. CAP domain, and Protein spinster-like
A0A0P0VIY0, A0A0P0WDN9, A0A0P0X1X8, A0A0P0X260, A0A0P0X3I5, A0A0P0X486, A0A0P0X4B6, A0A0P0XQ87, A0A0P0XWU1, A0A0P0Y3V7, Q0D3H5_ORYSJ, Q0DFE6_ORYSJ, Q0J7X7_ORYSJ, Q0JED8_ORYSJ, Q5TKF8_ORYSJ, Q6YSG3_ORYSJ, Q6YSG4_ORYSJ, Q6YSG9_ORYSJ, Q6YSH3_ORYSJ, Q6YT69_ORYSJ, Q6ZAK1_ORYSJ, Q7XRQ9_ORYSJ, Q7XW57_ORYSJ, ILL4, Q8H5R0_ORYSJ, Q8H607_ORYSJ, Q8W084_ORYSJ -> CAP domain, and Sugar phosphate transporter
A0A0P0VIY0, A0A0P0WDN9, A0A0P0X1X8, A0A0P0X260, A0A0P0X3I5, A0A0P0X4B6, A0A0P0XQ87, A0A0P0XWU1, A0A0P0Y3V7, Q0D3H5_ORYSJ, Q0DFE6_ORYSJ, Q0JED8_ORYSJ, Q5TKF8_ORYSJ, Q6YSG4_ORYSJ, Q6YSH3_ORYSJ, Q6ZAK1_ORYSJ, Q7XRQ9_ORYSJ, Q7XW57_ORYSJ, Q8H5R0_ORYSJ, Q8H607_ORYSJ, Q8W084_ORYSJ -> CAP domain, and Sugar phosphate transporter
A0A0P0VIY0, A0A0P0WDN9, A0A0P0X1X8, A0A0P0X260, A0A0P0X3I5, A0A0P0XWU1, A0A0P0Y3V7, Q0JED8_ORYSJ, Q5TKF8_ORYSJ, Q6YSG4_ORYSJ, Q6YSH3_ORYSJ, Q7XRQ9_ORYSJ, Q7XW57_ORYSJ, Q8H5R0_ORYSJ, Q8H607_ORYSJ, Q8W084_ORYSJ -> CAP domain, and Sugar phosphate transporter
A0A0P0VIY0, A0A0P0WDN9, A0A0P0X260, A0A0P0XWU1, A0A0P0Y3V7, Q0JED8_ORYSJ, Q6YSH3_ORYSJ, Q7XRQ9_ORYSJ, Q8H5R0_ORYSJ, Q8W084_ORYSJ -> SCP / Tpx-1 / Ag5 / PR-1 / Sc7 family of extracellular domains., and Sugar phosphate transporter
A0A0P0VIY0, A0A0P0WDN9, A0A0P0X260, Q6YSH3_ORYSJ, Q7XRQ9_ORYSJ -> CAP domain
A0A0P0XWU1, A0A0P0Y3V7, Q0JED8_ORYSJ, Q8H5R0_ORYSJ, Q8W084_ORYSJ -> Barwin domain, and SCP / Tpx-1 / Ag5 / PR-1 / Sc7 family of extracellular domains.
A0A0P0XVI7, B9F0I4_ORYSJ, BSK3, Q10S67_ORYSJ, Q336Y6_ORYSJ, Q5JNH7_ORYSJ, BKI1, BAK1, Q6ZDH0_ORYSJ, Q8S7N5_ORYSJ, BRI1 -> Detection of hormone stimulus, and Serine/threonine-protein kinase BSK
B9F0I4_ORYSJ, BSK3, Q10S67_ORYSJ, Q5JNH7_ORYSJ, Q6ZDH0_ORYSJ, Q8S7N5_ORYSJ -> Serine/threonine-protein kinase BSK, and Skotomorphogenesis
A0A0N7KPU5, A0A0P0VHV7, Q5ZAQ3_ORYSJ, Q64M88_ORYSJ, Q6K5B7_ORYSJ -> Pat1-like
A0A0P0XM20, Q10LR1_ORYSJ, KSL8, Q6EPT1_ORYSJ, Q7EYQ2_ORYSJ, Q7F2P0_ORYSJ, Q84J99_ORYSJ -> Mixed, incl. SCP / Tpx-1 / Ag5 / PR-1 / Sc7 family of extracellular domains., and Protein spinster-like
A0A0P0VRW1, A0A0P0XGU6, Q0J0L1_ORYSJ, Q10MP7_ORYSJ, Q2QNS7_ORYSJ, CSLA3, Q6AVT6_ORYSJ, RSOsPR10, Q7Y179_ORYSJ, Q84J76_ORYSJ -> Mixed, incl. Bet v I type allergen, and NADPH:quinone reductase activity
A0A0P0VRW1, A0A0P0XGU6, Q0J0L1_ORYSJ, CSLA3, Q7Y179_ORYSJ -> Mixed, incl. NADPH:quinone reductase activity, and Proteinase inhibitor I13, potato inhibitor I
Q10MP7_ORYSJ, Q2QNS7_ORYSJ, Q6AVT6_ORYSJ, RSOsPR10, Q84J76_ORYSJ -> Bet v I type allergen, and Allergen V5/Tpx-1-related, conserved site
A0A0N7KMB2, A0A0N7KR44, A0A0N7KSJ5, A0A0P0VCE8, A0A0P0VJH6, A0A0P0XFL1, A0A0P0XXE7, A0A0P0XZH2, Q2R1V3_ORYSJ, Q33A95_ORYSJ, Q33AH5_ORYSJ, Q53NL2_ORYSJ, Q8LMW8_ORYSJ, Q94HZ8_ORYSJ -> Mostly uncharacterized, incl. Barwin, conserved site, and Regulation of response to oxidative stress
A0A0N7KR44, A0A0N7KSJ5, A0A0P0VCE8, A0A0P0XFL1, Q33A95_ORYSJ, Q94HZ8_ORYSJ -> Mixed, incl. Regulation of response to oxidative stress, and Endonuclease/Exonuclease/phosphatase family
A0A0N7KMB2, A0A0P0VJH6, A0A0P0XXE7, Q33AH5_ORYSJ, Q53NL2_ORYSJ -> Mixed, incl. Xylan degradation, and Growth factor receptor cysteine-rich domain superfamily
LTP, Q0J9F3_ORYSJ, Q10BQ3_ORYSJ, LTP-2, Q2QYK0_ORYSJ, Q5QNM7_ORYSJ, prx15, Q6K7G5_ORYSJ, Cht7, Q84M59_ORYSJ, BC1L9, Q9AX68_ORYSJ, Q9LGB2_ORYSJ -> Mixed, incl. Protein of unknown function (DUF642), and Chitin binding domain
Q5QNM7_ORYSJ, Q6K7G5_ORYSJ, BC1L9, Q9AX68_ORYSJ, Q9LGB2_ORYSJ -> Mixed, incl. COBRA, plant, and Proteinase inhibitor I12, Bowman-Birk
LTP, Q10BQ3_ORYSJ, LTP-2, Q2QYK0_ORYSJ, Cht7 -> Mixed, incl. Chitin binding domain, and Non-specific lipid-transfer protein type 2
A0A0N7KJ60, A0A0P0W478, Q0DTS5_ORYSJ, Q0J0K7_ORYSJ, Q2QTY6_ORYSJ, Q5N7N9_ORYSJ, Q5NBM2_ORYSJ, Q5Z9G6_ORYSJ, Q6K858_ORYSJ, Q6YZV5_ORYSJ, Q6ZLK8_ORYSJ, Q84ZM3_ORYSJ, Q9LX06_ORYSJ -> Mixed, incl. Protein of unknown function, DUF599, and Glutamine transport
